# D-Amino acid metabolism - Paenibacillus naphthalenovorans
KEGG pathway pnp00470
Organism: Paenibacillus naphthalenovorans (Prokaryotes > Bacteria > Bacilli > Paenibacillus)
Projected from a reference pathway through KEGG orthologs, so not all of it need apply to this organism.
Class: Metabolism > Metabolism of other amino acids

Staphylopine biosynthesis, L-histidine => staphylopine (module M00949, complete in this genome)
1) L-Histidine <=> D-Histidine (R12313, EC 5.1.1.24). Catalysed by histidine racemase: IJ22_24990.
2) D-Histidine => (2S)-2-Amino-4-{[(1R)-1-carboxy-2-(1H-imidazol-4-yl)ethyl]amino}butanoate. S-Adenosyl-L-methionine + D-Histidine <=> (2S)-2-Amino-4-{[(1R)-1-carboxy-2-(1H-imidazol-4-yl)ethyl]amino}butanoate + 5'-Methylthioadenosine (R12341, EC 2.5.1.152). Catalysed by histidine 2-aminobutanoyltransferase: IJ22_25000.
3) (2S)-2-Amino-4-{[(1R)-1-carboxy-2-(1H-imidazol-4-yl)ethyl]amino}butanoate => Staphylopine. Staphylopine + NADP+ + H2O <=> (2S)-2-Amino-4-{[(1R)-1-carboxy-2-(1H-imidazol-4-yl)ethyl]amino}butanoate + Pyruvate + NADPH + H+ (R12237, EC 1.5.1.52). Catalysed by staphylopine/pseudopaline/yersinopine dehydrogenase: IJ22_25010.

Further reactions
* D-Ornithine <=> 5-Amino-2-oxopentanoic acid. D-Ornithine + 2-Oxo acid <=> 5-Amino-2-oxopentanoic acid + D-Amino acid (R02459, EC 2.6.1.21). Catalysed by D-alanine transaminase: IJ22_07120.
* D-Arginine <=> 5-Guanidino-2-oxopentanoate. D-Arginine + 2-Oxo acid <=> 5-Guanidino-2-oxopentanoate + D-Amino acid (R02924, EC 2.6.1.21). Catalysed by D-alanine transaminase: IJ22_07120.
* L-Alanine <=> D-Alanine (R00401, EC 5.1.1.1). Catalysed by alanine racemase: IJ22_38190.
* D-Alanine <=> Pyruvate. D-Alanine + 2-Oxoglutarate <=> Pyruvate + D-Glutamate (R01148, EC 2.6.1.21). Catalysed by D-alanine transaminase: IJ22_07120.
* D-Alanine => D-Alanyl-D-alanine. ATP + 2 D-Alanine <=> ADP + Orthophosphate + D-Alanyl-D-alanine (R01150, EC 6.3.2.4). Catalysed by D-alanine-D-alanine ligase: IJ22_00950.
* D-Alanine <=> Pyruvate. D-Amino acid + Pyruvate <=> 2-Oxo acid + D-Alanine (R01344, EC 2.6.1.21). Catalysed by D-alanine transaminase: IJ22_07120.
* D-Glutamine => D-Glutamate. D-Glutamine + H2O <=> D-Glutamate + Ammonia (R01579, EC 3.5.1.2). Catalysed by glutaminase: IJ22_30410; phosphoribosylformylglycinamidine synthase subunit PurQ / glutaminase: IJ22_50580.
* D-Glutamate => UDP-N-acetylmuramoyl-L-alanyl-D-glutamate. ATP + UDP-N-acetylmuramoyl-L-alanine + D-Glutamate <=> ADP + Orthophosphate + UDP-N-acetylmuramoyl-L-alanyl-D-glutamate (R02783, EC 6.3.2.9). Catalysed by UDP-N-acetylmuramoylalanine--D-glutamate ligase: IJ22_09850.
* L-Glutamate <=> D-Glutamate (R00260, EC 5.1.1.3). Catalysed by glutamate racemase: IJ22_05710.
* D-Phenylalanine <=> Phenylpyruvate. D-Phenylalanine + 2-Oxoglutarate <=> Phenylpyruvate + D-Glutamate (R01582, EC 2.6.1.21). Catalysed by D-alanine transaminase: IJ22_07120.
* LL-2,6-Diaminoheptanedioate <=> meso-2,6-Diaminoheptanedioate (R02735, EC 5.1.1.7). Catalysed by diaminopimelate epimerase: IJ22_11720.
* meso-2,6-Diaminoheptanedioate => L-Lysine. meso-2,6-Diaminoheptanedioate <=> L-Lysine + CO2 (R00451, EC 4.1.1.20). Catalysed by diaminopimelate decarboxylase: IJ22_23710.
* D-Lysine => 6-Amino-2-oxohexanoate. D-Lysine + 2-Oxo acid <=> 6-Amino-2-oxohexanoate + D-Amino acid (R02851, EC 2.6.1.21). Catalysed by D-alanine transaminase: IJ22_07120.
* Pseudopaline + NADP+ + H2O <=> N-[(3S)-3-Amino-3-carboxypropyl]-L-histidine + 2-Oxoglutarate + NADPH + H+ (R13703). Catalysed by staphylopine/pseudopaline/yersinopine dehydrogenase: IJ22_25010.

Modules complete in this genome
* Staphylopine biosynthesis, L-histidine => staphylopine (M00949)
